Thiamine diphosphate biosynthesis in Pulveribacter suum

Class: Cofactor biosynthesis. Proteins placed by automatic annotation (unreviewed entries).

Sub-pathway: thiamine diphosphate from thiamine phosphate
Step 1 of 1: thiamine-phosphate kinase (EC 2.7.4.16). Genes: thiL (C7H73_01515, A0A2P1NHF9)
  thiamine phosphate + ATP = thiamine diphosphate + ADP [RHEA:15913]

Not placed at a step:
Member: phosphomethylpyrimidine synthase (EC 4.1.99.17). Genes: thiC (C7H73_04235, A0A2P1NIV5)
  5-amino-1-(5-phospho-beta-D-ribosyl)imidazole + S-adenosyl-L-methionine = 4-amino-2-methyl-5-(phosphooxymethyl)pyrimidine + CO + 5'-deoxyadenosine + formate + L-methionine + 3 H(+) [RHEA:24840]
Member: thiazole synthase (EC 2.8.1.10). Genes: thiG (C7H73_11900, A0A2P1NMR8)
  [ThiS sulfur-carrier protein]-C-terminal-Gly-aminoethanethioate + 2-iminoacetate + 1-deoxy-D-xylulose 5-phosphate = [ThiS sulfur-carrier protein]-C-terminal Gly-Gly + 2-[(2R,5Z)-2-carboxy-4-methylthiazol-5(2H)-ylidene]ethyl phosphate + 2 H2O + H(+) [RHEA:26297]
Other members. Genes: C7H73_04515 (A0A2P1NIZ5), thiD (C7H73_11885, A0A2P1NMP7)
